Path2Models BMID000000141336: Steroid hormone biosynthesis
Organism: Ricinus communis
4 reactions and 1 gene.
The model assigns no subsystems; reactions are grouped by the KEGG pathway of their KEGG reaction, so a group may be only a fragment of its pathway. Arrows are two-way because the pipeline did not curate directions.

reaction | equation | compartment | EC | gene rule | PMID
Estradiol-17beta:NAD+ 17-oxidoreductase | H(+) + NADH(2-) + estrone <-> 17beta-estradiol + NAD(+) | intracellular | 1.1.1.51, 1.1.1.62 | LOC8285445 | -
Estradiol-17beta:NADP+ 17-oxidoreductase | H(+) + estrone + NADPH <-> 17beta-estradiol + NADP(+) | intracellular | 1.1.1.51, 1.1.1.62 | LOC8285445 | -
Estriol:NADP+ 17-oxidoreductase | H(+) + 16alpha-hydroxyestrone + NADPH <-> estriol + NADP(+) | intracellular | 1.1.1.62 | LOC8285445 | -
Estriol:NAD+ 17-oxidoreductase | H(+) + NADH(2-) + 16alpha-hydroxyestrone <-> estriol + NAD(+) | intracellular | 1.1.1.62 | LOC8285445 | -